Organism: Roseburia faecis. Proteins placed by automatic annotation (unreviewed entries).

Sub-pathway: sirohydrochlorin from precorrin-2
Step 1 of 1: precorrin-2 dehydrogenase (EC 1.3.1.76). Genes: M72_14941 (A0A0M6WZI7)
  precorrin-2 + NAD(+) = sirohydrochlorin + NADH + 2 H(+) [RHEA:15613]

Pathway: siroheme biosynthesis (porphyrin-containing compound metabolism) in Roseburia faecis.
